Serine biosynthesis in Niveibacterium microcysteis HC41

Genome GCF_017161445.1 (Betaproteobacteria); 4 of 4 orthologous groups present.

- SerA, Phosphoglycerate dehydrogenase (COG0111; EC 1.1.1.95): JY500_RS01400 (WP_206254816.1, 310 aa)
- SerC, Phosphoserine aminotransferase (COG1932; EC 2.6.1.52): JY500_RS08100 (WP_172204334.1, 370 aa)
- SerB, Phosphoserine phosphatase (COG0560; EC 3.1.3.3): JY500_RS02110 (WP_172201343.1, 202 aa), JY500_RS09645 (WP_206256194.1, 221 aa), JY500_RS11185 (WP_246479588.1, 279 aa)
- GlyA, Glycine/serine hydroxymethyltransferase (COG0112; EC 2.1.2.1): JY500_RS06645 (WP_172203899.1, 416 aa)
